UDP-4-deoxy-4-formamido-beta-L-arabinose biosynthesis in Yersinia canariae

Class: Nucleotide-sugar biosynthesis. Proteins placed by automatic annotation (unreviewed entries).

Sub-pathway: UDP-4-deoxy-4-formamido-beta-L-arabinose from UDP-alpha-D-glucuronate
Step 1 of 3: UDP-glucuronic acid oxidase (UDP-4-keto-hexauronic acid decarboxylating) (EC 1.1.1.305); UDP-4-amino-4-deoxy-L-arabinose formyltransferase (EC 2.1.2.13). Genes: arnA (F0T03_10080, A0A857EZS4)
  UDP-alpha-D-glucuronate + NAD(+) = UDP-beta-L-threo-pentopyranos-4-ulose + CO2 + NADH [RHEA:24702]
  UDP-4-amino-4-deoxy-beta-L-arabinose + (6R)-10-formyltetrahydrofolate = UDP-4-deoxy-4-formamido-beta-L-arabinose + (6S)-5,6,7,8-tetrahydrofolate + H(+) [RHEA:24706]
Step 2 of 3: UDP-4-amino-4-deoxy-L-arabinose aminotransferase (EC 2.6.1.87). Genes: arnB (F0T03_10070, A0A857F0H7)
  UDP-4-amino-4-deoxy-beta-L-arabinose + 2-oxoglutarate = UDP-beta-L-threo-pentopyranos-4-ulose + L-glutamate [RHEA:24710]
